AMP biosynthesis via salvage pathway in Endomicrobium proavitum

Class: Purine metabolism. Proteins placed by automatic annotation (unreviewed entries).

Sub-pathway: AMP from ADP
Step 1 of 1: adenylate kinase (EC 2.7.4.3). Genes: adk (Epro_1315, A0A0G3WJ52)
  AMP + ATP = 2 ADP [RHEA:12973]

Sub-pathway: AMP from adenine
Step 1 of 1: adenine phosphoribosyltransferase (EC 2.4.2.7). Genes: apt (Epro_0416, A0A0G3WIS8)
  AMP + diphosphate = 5-phospho-alpha-D-ribose 1-diphosphate + adenine [RHEA:16609]
